A KEGG organism pathway
Organism: Tripterygium wilfordii (thunder duke vine) (Eukaryotes > Plants > Eudicots > Bittersweet family)
Genes are placed on KEGG's reference pathway by orthology. The organism may not use every step.

Reaction sequence 1:
(1) alpha-D-Glucose => alpha-D-Glucose 6-phosphate. ATP + alpha-D-Glucose <=> ADP + alpha-D-Glucose 6-phosphate (R01786, EC 2.7.1.1). Catalysed by hexokinase: 119986101, 119997707, 120004031, 120005880, 120007649, 120008893, 120010289, 120012324.
(2) alpha-D-Glucose 6-phosphate <=> D-Fructose 6-phosphate (R13199, EC 5.3.1.9). Catalysed by glucose-6-phosphate isomerase: 120000782.
(3) D-Fructose 6-phosphate => D-Fructose 1,6-bisphosphate. ATP + D-Fructose 6-phosphate <=> ADP + D-Fructose 1,6-bisphosphate (R00756, EC 2.7.1.11). Catalysed by 6-phosphofructokinase 1: 119985792, 119995366, 119996636, 119997394, 120005564, 120007057, 120012760.
(4) D-Fructose 1,6-bisphosphate <=> Glycerone phosphate + D-Glyceraldehyde 3-phosphate (R01068, EC 4.1.2.13). Catalysed by fructose-bisphosphate aldolase, class I: 119982008, 119985415, 119991177, 119993409, 119998698, 120002438, 120002835, 120013352, 120013440.
(5) Glycerone phosphate <=> D-Glyceraldehyde 3-phosphate. D-Glyceraldehyde 3-phosphate <=> Glycerone phosphate (R01015, EC 5.3.1.1). Catalysed by triosephosphate isomerase (TIM): 119991067, 119991716, 120001285, 120002809, 120007955.
(6) D-Glyceraldehyde 3-phosphate <=> 3-Phospho-D-glyceroyl phosphate. D-Glyceraldehyde 3-phosphate + Orthophosphate + NAD+ <=> 3-Phospho-D-glyceroyl phosphate + NADH + H+ (R01061, EC 1.2.1.12). Catalysed by glyceraldehyde 3-phosphate dehydrogenase (phosphorylating): 119984988, 119989551, 119989756, 119991749, 120000568, 120006813.
(7) 3-Phospho-D-glyceroyl phosphate <=> 3-Phospho-D-glycerate. ATP + 3-Phospho-D-glycerate <=> ADP + 3-Phospho-D-glyceroyl phosphate (R01512, EC 2.7.2.3). Catalysed by phosphoglycerate kinase: 119989508.
(8) 3-Phospho-D-glycerate <=> 2-Phospho-D-glycerate. 2-Phospho-D-glycerate <=> 3-Phospho-D-glycerate (R01518, EC 5.4.2.11, 5.4.2.12). Catalysed by 2,3-bisphosphoglycerate-dependent phosphoglycerate mutase: 120009644, 120011401, 120012141; 2,3-bisphosphoglycerate-independent phosphoglycerate mutase: 119993112.
(9) 2-Phospho-D-glycerate <=> Phosphoenolpyruvate. 2-Phospho-D-glycerate <=> Phosphoenolpyruvate + H2O (R00658, EC 4.2.1.11). Catalysed by enolase 1/2/3: 120001488, 120013421.
(10) Phosphoenolpyruvate => Pyruvate. ATP + Pyruvate <=> ADP + Phosphoenolpyruvate (R00200, EC 2.7.1.40). Catalysed by pyruvate kinase: 119983974, 119984594, 119987043, 119989052, 119991288, 119993081, 119993545, 119999009, 120002775, 120003966, 120004261, 120012226, 120013003, 120013162, 120015077, 120016993.

Reaction sequence 2:
(1) Oxaloacetate => Phosphoenolpyruvate. ATP + Oxaloacetate <=> ADP + Phosphoenolpyruvate + CO2 (R00341, EC 4.1.1.49). Catalysed by phosphoenolpyruvate carboxykinase (ATP): 119985670, 120011101.
(2) Phosphoenolpyruvate <=> 2-Phospho-D-glycerate. Reaction R00658 (120001488, 120013421), as in step 9 of reaction sequence 1.
(3) 2-Phospho-D-glycerate <=> 3-Phospho-D-glycerate. Reaction R01518 (120009644, 120011401, 120012141, 119993112), as in step 8 of reaction sequence 1.
(4) 3-Phospho-D-glycerate <=> 3-Phospho-D-glyceroyl phosphate. Reaction R01512 (119989508), as in step 7 of reaction sequence 1.
(5) 3-Phospho-D-glyceroyl phosphate <=> D-Glyceraldehyde 3-phosphate. Reaction R01061 (119984988, 119989551, 119989756, 119991749, 120000568, 120006813), as in step 6 of reaction sequence 1.
(6) D-Glyceraldehyde 3-phosphate <=> Glycerone phosphate. Reaction R01015 (119991067, 119991716, 120001285, 120002809, 120007955), as in step 5 of reaction sequence 1.
(7) Glycerone phosphate + D-Glyceraldehyde 3-phosphate <=> D-Fructose 1,6-bisphosphate. Reaction R01068 (119982008, 119985415, 119991177, 119993409, 119998698, 120002438, 120002835, 120013352, 120013440), as in step 4 of reaction sequence 1.
(8) D-Fructose 1,6-bisphosphate => D-Fructose 6-phosphate. D-Fructose 1,6-bisphosphate + H2O <=> D-Fructose 6-phosphate + Orthophosphate (R00762, EC 3.1.3.11). Catalysed by fructose-1,6-bisphosphatase I: 119982142, 119983591, 119984053, 119988575, 119998413.

Reaction sequence 3:
(1) Pyruvate + Thiamin diphosphate => 2-(alpha-Hydroxyethyl)thiamine diphosphate. Pyruvate + Thiamin diphosphate <=> 2-(alpha-Hydroxyethyl)thiamine diphosphate + CO2 (R00014, EC 1.2.4.1, 4.1.1.1). Catalysed by pyruvate dehydrogenase E1 component subunit alpha: 119982167, 119983836, 119991878, 120000092, 120004521; pyruvate dehydrogenase E1 component subunit beta: 119991641, 120001092, 120007698, 120013872, 120015063; pyruvate decarboxylase: 119987540, 119998218.
(2) 2-(alpha-Hydroxyethyl)thiamine diphosphate + Enzyme N6-(lipoyl)lysine <=> [Dihydrolipoyllysine-residue acetyltransferase] S-acetyldihydrolipoyllysine + Thiamin diphosphate (R03270, EC 1.2.4.1). Catalysed by pyruvate dehydrogenase E1 component subunit alpha: 119982167, 119983836, 119991878, 120000092, 120004521; pyruvate dehydrogenase E1 component subunit beta: 119991641, 120001092, 120007698, 120013872, 120015063.
(3) [Dihydrolipoyllysine-residue acetyltransferase] S-acetyldihydrolipoyllysine <=> Acetyl-CoA + Enzyme N6-(dihydrolipoyl)lysine. Acetyl-CoA + Enzyme N6-(dihydrolipoyl)lysine <=> CoA + [Dihydrolipoyllysine-residue acetyltransferase] S-acetyldihydrolipoyllysine (R02569, EC 2.3.1.12). Catalysed by pyruvate dehydrogenase E2 component (dihydrolipoyllysine-residue acetyltransferase): 119980117, 119991965, 119991978, 119996465, 120002902, 120003108, 120006429.
* Alternative to steps 1-3: Pyruvate => Acetyl-CoA. Pyruvate + CoA + NAD+ <=> Acetyl-CoA + CO2 + NADH + H+ (R00209, EC 1.2.1.104). Catalysed by pyruvate dehydrogenase E1 component subunit alpha: 119982167, 119983836, 119991878, 120000092, 120004521; pyruvate dehydrogenase E1 component subunit beta: 119991641, 120001092, 120007698, 120013872, 120015063; dihydrolipoyl dehydrogenase: 120012986, 120013589, 120014412, 120014718; pyruvate dehydrogenase E2 component (dihydrolipoyllysine-residue acetyltransferase): 119980117, 119991965, 119991978, 119996465, 120002902, 120003108, 120006429.
(4) Enzyme N6-(dihydrolipoyl)lysine <=> Enzyme N6-(lipoyl)lysine. Enzyme N6-(dihydrolipoyl)lysine + NAD+ <=> Enzyme N6-(lipoyl)lysine + NADH + H+ (R07618, EC 1.8.1.4). Catalysed by dihydrolipoyl dehydrogenase: 120012986, 120013589, 120014412, 120014718.

Further reactions:
* alpha-D-Glucose <=> beta-D-Glucose (R01602, EC 5.1.3.3). Catalysed by aldose 1-epimerase: 119993538.
* beta-D-Glucose => beta-D-Glucose 6-phosphate. ATP + beta-D-Glucose <=> ADP + beta-D-Glucose 6-phosphate (R01600, EC 2.7.1.1). Catalysed by hexokinase: 119986101, 119997707, 120004031, 120005880, 120007649, 120008893, 120010289, 120012324.
* alpha-D-Glucose 6-phosphate <=> beta-D-Glucose 6-phosphate (R02739, EC 5.1.3.15, 5.3.1.9). Catalysed by glucose-6-phosphate 1-epimerase: 119999606; glucose-6-phosphate isomerase: 120000782.
* alpha-D-Glucose 6-phosphate <=> beta-D-Fructose 6-phosphate (R02740, EC 5.3.1.9). Catalysed by glucose-6-phosphate isomerase: 120000782.
* D-Fructose 6-phosphate <=> D-Fructose 1,6-bisphosphate. Diphosphate + D-Fructose 6-phosphate <=> Orthophosphate + D-Fructose 1,6-bisphosphate (R00764, EC 2.7.1.90). Catalysed by diphosphate-dependent phosphofructokinase: 119989990, 119990860, 119999228, 120010332.
* Pyruvate <=> Phosphoenolpyruvate. ATP + Pyruvate + Orthophosphate <=> AMP + Phosphoenolpyruvate + Diphosphate (R00206, EC 2.7.9.1). Catalysed by pyruvate, orthophosphate dikinase: 120014427.
* Acetate => Acetyl-CoA. ATP + Acetate + CoA <=> AMP + Diphosphate + Acetyl-CoA (R00235, EC 6.2.1.1). Catalysed by acetyl-CoA synthetase: 119993640; acetate/butyrate---CoA ligase: 119999231.
* 2-(alpha-Hydroxyethyl)thiamine diphosphate => Acetaldehyde. Acetaldehyde + Thiamin diphosphate <=> 2-(alpha-Hydroxyethyl)thiamine diphosphate (R00755, EC 4.1.1.1). Catalysed by pyruvate decarboxylase: 119987540, 119998218.
* Acetaldehyde <=> Acetate. Acetaldehyde + NAD+ + H2O <=> Acetate + NADH + H+ (R00710, EC 1.2.1.3). Catalysed by aldehyde dehydrogenase (NAD+): 119994633, 119997415, 119999292, 120001825, 120015868, 120016818, 120017045, 120017105; aldehyde dehydrogenase family 7 member A1: 119984486.
* (S)-Lactate <=> Pyruvate. (S)-Lactate + NAD+ <=> Pyruvate + NADH + H+ (R00703, EC 1.1.1.27). Catalysed by L-lactate dehydrogenase: 119980522, 119980605.
* Ethanol <=> Acetaldehyde. Ethanol + NADP+ <=> Acetaldehyde + NADPH + H+ (R00746, EC 1.1.1.2). Catalysed by alcohol dehydrogenase (NADP+): 119985623, 120011896, 120012954, 120013273, 120013274.
* Ethanol <=> Acetaldehyde. Ethanol + NAD+ <=> Acetaldehyde + NADH + H+ (R00754, EC 1.1.1.1). Catalysed by alcohol dehydrogenase: 119981462, 119981464, 119999872; S-(hydroxymethyl)glutathione dehydrogenase / alcohol dehydrogenase: 119999615, 120006873, 120009086, 120009088, 120009089, 120009090, 120009091, 120009893, 120010359; alcohol dehydrogenase class-P: 119993423, 120012305, 120012434.
* D-Glucose 1-phosphate <=> alpha-D-Glucose 6-phosphate (R00959, EC 5.4.2.2). Catalysed by phosphoglucomutase: 119985679, 119998447, 120013588.

Name of this pathway: Glycolysis / Gluconeogenesis - Tripterygium wilfordii (thunder duke vine)
KEGG pathway twl00010
Class: Metabolism > Carbohydrate metabolism

Modules complete in this genome:
* Glycolysis, core module involving three-carbon compounds (M00002)
* Gluconeogenesis, oxaloacetate => fructose-6P (M00003)
* Glycolysis (Embden-Meyerhof pathway), glucose => pyruvate (M00001)
* Pyruvate oxidation, pyruvate => acetyl-CoA (M00307)
